A KEGG organism pathway
Organism: Neorhizobium galegae bv. officinalis bv. officinalis HAMBI 1141 (Prokaryotes > Bacteria > Alphaproteobacteria > Neorhizobium)
Genes are placed on KEGG's reference pathway by orthology. The organism may not use every step.

[Reactions]
* UDP-glucose <=> UDP-glucuronate. UDP-glucose + H2O + 2 NAD+ <=> UDP-glucuronate + 2 NADH + 2 H+ (R00286, EC 1.1.1.22). Catalysed by UDPglucose 6-dehydrogenase: rkpK (RG1141_CH12530).
* Xylitol <=> D-Xylulose. Xylitol + NAD+ <=> D-Xylulose + NADH + H+ (R01896, EC 1.1.1.9). Catalysed by D-xylulose reductase: RG1141_CH41290.
* D-Xylulose <=> D-Xylulose 5-phosphate. ATP + D-Xylulose <=> ADP + D-Xylulose 5-phosphate (R01639, EC 2.7.1.17). Catalysed by xylulokinase: RG1141_CH31250.
* D-Glucose 1-phosphate => UDP-glucose. UTP + D-Glucose 1-phosphate <=> Diphosphate + UDP-glucose (R00289, EC 2.7.7.9). Catalysed by UTP--glucose-1-phosphate uridylyltransferase: RG1141_CH30030, exoN (RG1141_CH33460).
* D-Fructuronate <=> D-Mannonate. D-Mannonate + NAD+ <=> D-Fructuronate + NADH + H+ (R02454, EC 1.1.1.57). Catalysed by fructuronate reductase: yeiQ (RG1141_PA05290).
* D-Mannonate <=> 2-Dehydro-3-deoxy-D-gluconate. D-Mannonate <=> 2-Dehydro-3-deoxy-D-gluconate + H2O (R05606, EC 4.2.1.8). Catalysed by mannonate dehydratase: RG1141_CH05820, RG1141_PA14290, RG1141_PA04360.
* L-Xylulose <=> L-Lyxose (R01906, EC 5.3.1.-). Catalysed by L-rhamnose isomerase / sugar isomerase: RG1141_CH34200.
* D-Xylose => D-Xylonolactone. D-Xylose + NAD+ <=> D-Xylonolactone + NADH + H+ (R01429, EC 1.1.1.175). Catalysed by D-xylose 1-dehydrogenase: RG1141_CH22690.
* D-Xylonate <=> 2-Dehydro-3-deoxy-D-xylonate. D-Xylonate <=> 2-Dehydro-3-deoxy-D-xylonate + H2O (R02429, EC 4.2.1.82). Catalysed by xylonate dehydratase: RG1141_CH22050.
* 2,5-Dioxopentanoate => 2-Oxoglutarate. 2,5-Dioxopentanoate + NAD+ + H2O <=> 2-Oxoglutarate + NADH + H+ (R11768, EC 1.2.1.-). Catalysed by alpha-ketoglutaric semialdehyde dehydrogenase: RG1141_CH22540.
* D-Xylose <=> D-Xylulose (R01432, EC 5.3.1.5). Catalysed by xylose isomerase: RG1141_PA02900, RG1141_CH31240.
* 5-Dehydro-4-deoxy-D-glucuronate <=> (4S)-4,6-Dihydroxy-2,5-dioxohexanoate (R04383, EC 5.3.1.17). Catalysed by 4-deoxy-L-threo-5-hexosulose-uronate ketol-isomerase: RG1141_CH04490, RG1141_PA03670.
* 2-Dehydro-3-deoxy-D-gluconate <=> (4S)-4,6-Dihydroxy-2,5-dioxohexanoate. 2-Dehydro-3-deoxy-D-gluconate + NAD+ <=> (4S)-4,6-Dihydroxy-2,5-dioxohexanoate + NADH + H+ (R01542, EC 1.1.1.127). Catalysed by 2-dehydro-3-deoxy-D-gluconate 5-dehydrogenase: RG1141_CH42290.
* D-Ribulose 5-phosphate <=> D-Xylulose 5-phosphate (R01529, EC 5.1.3.1). Catalysed by ribulose-phosphate 3-epimerase: RG1141_CH17070.
* D-Ribulose <=> D-Ribulose 5-phosphate. ATP + D-Ribulose <=> ADP + D-Ribulose 5-phosphate (R01526, EC 2.7.1.47). Catalysed by D-ribulokinase: RG1141_PA03990, RG1141_CH31500.
* Ribitol <=> D-Ribulose. Ribitol + NAD+ <=> D-Ribulose + NADH + H+ (R01895, EC 1.1.1.56). Catalysed by ribitol 2-dehydrogenase: RG1141_PA04000.

The pathway described above: Pentose and glucuronate interconversions - Neorhizobium galegae bv. officinalis bv. officinalis HAMBI 1141
KEGG pathway ngl00040
Class: Metabolism > Carbohydrate metabolism
